Organism: Shigella sonnei Ss046. Proteins placed by automatic annotation (unreviewed entries).

Other members. Genes: SSON_2454 (Q3YZG7)

Pathway: sucrose metabolism (glycan biosynthesis) in Shigella sonnei Ss046.
